Pathway: Lysosome - Streptomyces solicamelliae
KEGG pathway ssoc04142
Organism: Streptomyces solicamelliae (Prokaryotes > Bacteria > Actinomycetota > Streptomyces)
Genes are placed on KEGG's reference pathway by orthology. The organism may not use every step.
Class: Cellular Processes > Transport and catabolism

Lysosomes are membrane-delimited organelles in animal cells serving as the cell's main digestive compartment to which all sorts of macromolecules are delivered for degradation. They contain more than 40 hydrolases in an acidic environment (pH of about 5). After synthesis in the ER, lysosomal enzymes are decorated with mannose-6-phosphate residues, which are recognized by mannose-6-phosphate receptors in the trans-Golgi network. They are packaged into clathrin-coated vesicles and are transported to late endosomes. Substances for digestion are acquired by the lysosomes via a series of processes including endocytosis, phagocytosis, and autophagy.

Genes
  ABZO31_25340: ricin-type beta-trefoil lectin domain protein [K01201; EC 3.2.1.45]
  ABZO31_11790: beta-N-acetylhexosaminidase [K12373; EC 3.2.1.52]
  ABZO31_12355: beta-N-acetylhexosaminidase [K12373; EC 3.2.1.52]
  ABZO31_20545: glycoside hydrolase family 20 protein [K12373; EC 3.2.1.52]
  ABZO31_10990: beta-N-acetylglucosaminidase domain-containing protein [K01197; EC 3.2.1.35]
  ABZO31_32590: formylglycine-generating enzyme family protein [K13444; EC 1.8.3.7]
